7,8-dihydroneopterin triphosphate biosynthesis in Occultella aeris

Class: Cofactor biosynthesis. Proteins placed by automatic annotation (unreviewed entries).

Sub-pathway: 7,8-dihydroneopterin triphosphate from GTP
Step 1 of 1: GTP cyclohydrolase I (EC 3.5.4.16). Genes: folE_1 (HALOF300_01632, A0A7M4DHN3), folE_2 (HALOF300_01786, A0A7M4DI35)
  GTP + H2O = 7,8-dihydroneopterin 3'-triphosphate + formate + H(+) [RHEA:17473]
